Pentose and glucuronate interconversion in Corynebacterium renale

Class: Carbohydrate metabolism. Proteins placed by automatic annotation (unreviewed entries).

Member: glucuronate isomerase (EC 5.3.1.12). Genes: ATK06_1222 (A0A2A9DQD2)
  D-glucuronate = D-fructuronate [RHEA:13049]
